Organism: Ruegeria pomeroyi DSS-3, genome GCF_000011965.2 (Alphaproteobacteria); 11 of 11 orthologous groups of one pathway present.

- MurA, UDP-N-acetylglucosamine enolpyruvyl transferase (COG0766; EC 2.5.1.7): SPO_RS20525 (WP_011241918.1, 421 aa)
  phosphoenolpyruvate + UDP-N-acetyl-alpha-D-glucosamine = UDP-N-acetyl-3-O-(1-carboxyvinyl)-alpha-D-glucosamine + phosphate
- MurB, UDP-N-acetylmuramate dehydrogenase (COG0812; 1.3.1.98): SPO_RS06090 (WP_011046943.1, 308 aa)
  UDP-N-acetyl-alpha-D-muramate + NADP(+) = UDP-N-acetyl-3-O-(1-carboxyvinyl)-alpha-D-glucosamine + NADPH + H(+)
- MurC, UDP-N-acetylmuramate-alanine ligase (COG0773; EC 6.3.2.8): SPO_RS06060 (WP_011046939.1, 465 aa)
  UDP-N-acetyl-alpha-D-muramate + L-alanine + ATP = UDP-N-acetyl-alpha-D-muramoyl-L-alanine + ADP + phosphate + H(+)
- MurD, UDP-N-acetylmuramoylalanine-D-glutamate ligase (COG0771; EC 6.3.2.9): SPO_RS06015 (WP_011046930.1, 466 aa)
  UDP-N-acetyl-alpha-D-muramoyl-L-alanine + D-glutamate + ATP = UDP-N-acetyl-alpha-D-muramoyl-L-alanyl-D-glutamate + ADP + phosphate + H(+)
- MurE, UDP-N-acetylmuramyl tripeptide synthase (COG0769; EC 6.3.2.13): SPO_RS05990 (WP_011046925.1, 493 aa)
  UDP-N-acetyl-alpha-D-muramoyl-L-alanyl-D-glutamate + meso-2,6-diaminopimelate + ATP = UDP-N-acetyl-alpha-D-muramoyl-L-alanyl-gamma-D-glutamyl-meso-2,6-diaminopimelate + ADP + phosphate + H(+)
- MurF, UDP-N-acetylmuramyl pentapeptide synthase (COG0770; EC 6.3.2.10): SPO_RS05995 (WP_011046926.1, 464 aa)
  UDP-N-acetyl-alpha-D-muramoyl-L-alanyl-gamma-D-glutamyl-L-lysine + D-alanyl-D-alanine + ATP = UDP-N-acetyl-alpha-D-muramoyl-L-alanyl-gamma-D-glutamyl-L-lysyl-D-alanyl-D-alanine + ADP + phosphate + H(+)
- Rfe, UDP-N-acetylmuramyl pentapeptide phosphotransferase/UDP-N-acetylglucosamine-1-phosphate transferase (COG0472; EC 2.7.8.13): SPO_RS06000 (WP_011046927.1, 360 aa)
  UDP-N-acetyl-alpha-D-muramoyl-L-alanyl-gamma-D-glutamyl-L-lysyl-D-alanyl-D-alanine + di-trans,octa-cis-undecaprenyl phosphate = Mur2Ac(oyl-L-Ala-gamma-D-Glu-L-Lys-D-Ala-D-Ala)-di-trans,octa-cis-undecaprenyl diphosphate + UMP
- MurG, UDP-N-acetylglucosamine:LPS N-acetylglucosamine transferase (COG0707; EC 2.4.1.227): SPO_RS06055 (WP_011046938.1, 365 aa)
  Mur2Ac(oyl-L-Ala-gamma-D-Glu-L-Lys-D-Ala-D-Ala)-di-trans,octa-cis-undecaprenyl diphosphate + UDP-N-acetyl-alpha-D-glucosamine = beta-D-GlcNAc-(1->4)-Mur2Ac(oyl-L-Ala-gamma-D-Glu-L-Lys-D-Ala-D-Ala)-di-trans,octa-cis-undecaprenyl diphosphate + UDP + H(+)
- MurI, Glutamate racemase (COG0796; EC 5.1.1.3): SPO_RS09530 (WP_011047608.1, 269 aa)
  L-glutamate = D-glutamate
- DdlA, D-alanine-D-alanine ligase (COG1181; EC 6.3.2.4): SPO_RS06095 (WP_011046944.1, 306 aa)
  2 D-alanine + ATP = D-alanyl-D-alanine + ADP + phosphate + H(+)
- Alr, Alanine racemase (COG0787; EC 5.1.1.1): SPO_RS13545 (WP_084790996.1, 373 aa)
  L-alanine = D-alanine

Pathway or system: Mureine biosynthesis.
